Nucleotide Salvage Pathway in Fodinicurvata sediminis DSM 21159
Subsystem of EMBL GEMs Fodinicurvata sediminis DSM 21159, a genome-scale metabolic model of Fodinicurvata sediminis DSM 21159. It holds 65 reactions and 48 genes.
The model file names no subsystems; reactions are grouped by the subsystem or pathway that their identifiers have in BiGG, VMH, KEGG or MetaCyc, so a group may be only a fragment of its pathway.

reaction | equation | compartment | EC | gene rule | PMID
ADA: Adenosine deaminase | Adenosine + H+ + H2O => Inosine + Ammonium | cytosol | 3.5.4.4 | WP_022729026.1 or WP_081649859.1 | -
INSH: Inosine hydrolase | H2O + Inosine => Hypoxanthine + D-Ribose | cytosol | 3.2.2.8 | - | -
HXAND: Hypoxanthine dehydrogenase | H2O + Hypoxanthine + NAD+ => H+ + NADH + Xanthine | cytosol | 1.17.1.4 | WP_022726964.1 or WP_022728855.1 or WP_026988957.1 | -
XAND: Xanthine dehydrogenase | H2O + NAD+ + Xanthine => H+ + NADH + Urate | cytosol | 1.17.1.4 | WP_022726964.1 or WP_022728855.1 or WP_026988957.1 | -
XPPT: Xanthine phosphoribosyltransferase | 5-Phospho-alpha-D-ribose 1-diphosphate + Xanthine => Diphosphate + Xanthosine 5'-phosphate | cytosol | 2.4.2.8 | WP_022728423.1 | -
HXPRT: Hypoxanthine phosphoribosyltransferase (Hypoxanthine) | Hypoxanthine + 5-Phospho-alpha-D-ribose 1-diphosphate => IMP + Diphosphate | cytosol | 2.4.2.8 | WP_022728423.1 | -
PUNP6: Purine-nucleoside phosphorylase (Deoxyinosine) | Deoxyinosine + Phosphate <=> 2-Deoxy-D-ribose 1-phosphate + Hypoxanthine | cytosol | 2.4.2.4 | - | -
PUNP2: Purine-nucleoside phosphorylase (Deoxyadenosine) | Deoxyadenosine + Phosphate <=> 2-Deoxy-D-ribose 1-phosphate + Adenine | cytosol | 2.4.2.1 | - | -
ADPT: Adenine phosphoribosyltransferase | Adenine + 5-Phospho-alpha-D-ribose 1-diphosphate => AMP + Diphosphate | cytosol | 2.4.2.8 | WP_022729320.1 | -
ADK1: Adenylate kinase | AMP + ATP <=> 2 ADP | cytosol | 2.7.4.3 | WP_022728245.1 | -
ADK3: Adentylate kinase (GTP) | AMP + GTP <=> ADP + GDP | cytosol | 2.7.4.4 | WP_022728245.1 | -
ADNCYC: Adenylate cyclase | ATP => CAMP + Diphosphate | cytosol | 4.6.1.1 | WP_022728801.1 | -
PDE1: 3',5'-cyclic-nucleotide phosphodiesterase | CAMP + H2O => AMP + H+ | cytosol | 3.1.4.53 | WP_022727637.1 or WP_022728411.1 or WP_022729013.1 | -
ADNK1: Adenosine kinase | Adenosine + ATP => ADP + AMP + H+ | cytosol | 2.7.1.74 | WP_022727958.1 or WP_022728245.1 | -
ADPRDP: ADPribose diphosphatase | ADPribose + H2O => AMP + 2 H+ + Alpha-D-Ribose 5-phosphate | cytosol | 3.6.1.13 | WP_022727079.1 or WP_022728060.1 | -
AMPN: AMP nucleosidase | AMP + H2O => Adenine + Alpha-D-Ribose 5-phosphate | cytosol | 3.2.2.4 | WP_026989232.1 | -
ATPHs: ATP amine hydrolysis (spontaneous) | ATP + H+ + H2O => ITP + Ammonium | cytosol | 3.5.4.18 | none (spontaneous) | -
ADK4: Adentylate kinase (ITP) | AMP + ITP <=> ADP + IDP | cytosol | - | WP_022728245.1 | -
NTPP9: Nucleoside triphosphate pyrophosphorylase (itp) | H2O + ITP => H+ + IMP + Diphosphate | cytosol | 3.6.1.8 | WP_022727922.1 | -
CSND: Cytosine deaminase | Cytosine + H+ + H2O => Ammonium + Uracil | cytosol | 3.5.4.1 | WP_081649766.1 | -
UPPRT: Uracil phosphoribosyltransferase | 5-Phospho-alpha-D-ribose 1-diphosphate + Uracil => Diphosphate + UMP | cytosol | 2.4.2.9 | WP_022727430.1 | -
NTD2: 5'-nucleotidase (UMP) | H2O + UMP => Phosphate + Uridine | cytosol | 3.1.3.5 | WP_022726649.1 or WP_051152232.1 | -
UMPK: UMP kinase | ATP + UMP <=> ADP + UDP | cytosol | 2.7.4.4 | WP_022726895.1 or WP_022727576.1 | -
CYTK1: Cytidylate kinase (CMP) | ATP + CMP <=> ADP + CDP | cytosol | 2.7.4.25 | WP_022727576.1 | -
NDPK3: Nucleoside-diphosphate kinase (ATP:CDP) | ATP + CDP <=> ADP + CTP | cytosol | 2.7.4.6 | WP_022727463.1 | -
NTPP4: Nucleoside triphosphate pyrophosphorylase (ctp) | CTP + H2O => CMP + H+ + Diphosphate | cytosol | 3.6.1.8 | WP_022727872.1 or WP_051151963.1 | -
RNDR3: Ribonucleoside-diphosphate reductase (CDP) | CDP + Reduced thioredoxin => DCDP + H2O + Oxidized thioredoxin | cytosol | 1.17.4.1 | WP_022727770.1 or WP_022727824.1 or WP_022728329.1 or WP_026989195.1 or (WP_022729534.1 and WP_081649848.1) | -
CYTK2: Cytidylate kinase (dCMP) | ATP + DCMP <=> ADP + DCDP | cytosol | 2.7.4.25 | WP_022727576.1 | -
NDPK7: Nucleoside-diphosphate kinase (ATP:dCDP) | ATP + DCDP <=> ADP + DCTP | cytosol | 2.7.4.6 | WP_022727463.1 | -
NTPP3: Nucleoside triphosphate pyrophosphorylase (dctp) | DCTP + H2O => DCMP + H+ + Diphosphate | cytosol | 3.6.1.65 | WP_022727872.1 or WP_022729284.1 or WP_051151963.1 | -
DADA: Deoxyadenosine deaminase | Deoxyadenosine + H+ + H2O => Deoxyinosine + Ammonium | cytosol | 3.5.4.4 | WP_022729026.1 or WP_081649859.1 | -
DGUNC: Diguanylate cyclase | 2 GTP => 2 Diphosphate + Cyclic diguanosine monophosphate | cytosol | - | WP_022727637.1 or WP_022727968.1 or WP_022728962.1 or WP_022729507.1 or WP_081649703.1 or WP_081649727.1 or WP_081649768.1 or WP_081649829.1 | -
GTPHs: GTP amine hydrolysis (spontaneous) | GTP + H+ + H2O => Ammonium + XTP | cytosol | - | none (spontaneous) | -
NTPP11: Nucleoside triphosphate pyrophosphorylase (xtp) | H2O + XTP => H+ + Diphosphate + Xanthosine 5'-phosphate | cytosol | 3.6.1.66 | WP_022727922.1 | -
GUAD: Guanine deaminase | Guanine + H+ + H2O => Ammonium + Xanthine | cytosol | 3.5.4.3 | WP_022729061.1 | -
GUAPRT: Guanine phosphoribosyltransferase | Guanine + 5-Phospho-alpha-D-ribose 1-diphosphate => GMP + Diphosphate | cytosol | 2.4.2.8 | WP_022728423.1 or WP_022729320.1 | -
GK1: Guanylate kinase (GMP:ATP) | ATP + GMP <=> ADP + GDP | cytosol | 2.7.4.8 | WP_022727471.1 | -
LDGUNPD: Linear diguanylate phosphodiesterase | H2O + 5-Phosphoguanylyl(3->5)guanosine => 2 GMP + H+ | cytosol | - | - | -
NDPK1: Nucleoside-diphosphate kinase (ATP:GDP) | ATP + GDP <=> ADP + GTP | cytosol | 2.7.4.6 | WP_022727463.1 | -
NDPK2: Nucleoside-diphosphate kinase (ATP:UDP) | ATP + UDP <=> ADP + UTP | cytosol | 2.7.4.6 | WP_022727463.1 | -
NTPP8: Nucleoside triphosphate pyrophosphorylase (utp) | H2O + UTP => H+ + Diphosphate + UMP | cytosol | 3.6.1.8 | WP_051151963.1 | -
NNATr: Nicotinate-nucleotide adenylyltransferase | ATP + H+ + Nicotinate D-ribonucleotide <=> Deamino-NAD+ + Diphosphate | cytosol | 2.7.7.18 | WP_022728763.1 | -
NTPP2: Nucleoside triphosphate pyrophosphorylase (gtp) | GTP + H2O => GMP + H+ + Diphosphate | cytosol | 3.6.1.8 | WP_022727872.1 or WP_051151963.1 | -
NTPP6: Nucleoside triphosphate pyrophosphorylase (atp) | ATP + H2O => AMP + H+ + Diphosphate | cytosol | 3.6.1.8 | WP_051151963.1 | -
RNDR1: Ribonucleoside-diphosphate reductase (ADP) | ADP + Reduced thioredoxin => DADP + H2O + Oxidized thioredoxin | cytosol | 1.17.4.1 | WP_022727770.1 or WP_022727824.1 or WP_022728329.1 or WP_026989195.1 or (WP_022729534.1 and WP_081649848.1) | -
DADK: Deoxyadenylate kinase | ATP + DAMP <=> ADP + DADP | cytosol | 2.7.4.3 | WP_022727993.1 or WP_022728245.1 | -
NDPK8: Nucleoside-diphosphate kinase (ATP:dADP) | ATP + DADP <=> ADP + DATP | cytosol | 2.7.4.6 | WP_022727463.1 | -
NTPP5: Nucleoside triphosphate pyrophosphorylase (datp) | DATP + H2O => DAMP + H+ + Diphosphate | cytosol | 3.6.1.19 | WP_051151963.1 | -
RNDR2: Ribonucleoside-diphosphate reductase (GDP) | GDP + Reduced thioredoxin => DGDP + H2O + Oxidized thioredoxin | cytosol | 1.17.4.1 | WP_022727770.1 or WP_022727824.1 or WP_022728329.1 or WP_026989195.1 or (WP_022729534.1 and WP_081649848.1) | -
DGK1: Deoxyguanylate kinase (dGMP:ATP) | ATP + DGMP <=> ADP + DGDP | cytosol | 2.7.4.8 | WP_022727471.1 | -
NDPK5: Nucleoside-diphosphate kinase (ATP:dGDP) | ATP + DGDP <=> ADP + DGTP | cytosol | 2.7.4.6 | WP_022727463.1 | -
NTPP1: Nucleoside triphosphate pyrophosphorylase (dgtp) | DGTP + H2O => DGMP + H+ + Diphosphate | cytosol | 3.6.1.19 | WP_022727872.1 or WP_051151963.1 | -
NTPTP1: Nucleoside triphosphate tripolyhydrolase | DGTP + H2O => Deoxyguanosine + Inorganic triphosphate | cytosol | 3.1.5.1 | WP_022727109.1 | -
RNDR4: Ribonucleoside-diphosphate reductase (UDP) | Reduced thioredoxin + UDP => DUDP + H2O + Oxidized thioredoxin | cytosol | 1.17.4.1 | WP_022727770.1 or WP_022727824.1 or WP_022728329.1 or WP_026989195.1 or (WP_022729534.1 and WP_081649848.1) | -
NDPK6: Nucleoside-diphosphate kinase (ATP:dUDP) | ATP + DUDP <=> ADP + DUTP | cytosol | 2.7.4.6 | WP_022727463.1 | -
DUTPDP: DUTP diphosphatase | DUTP + H2O => DUMP + H+ + Diphosphate | cytosol | 3.6.1.23 | WP_022728057.1 or WP_022729284.1 | -
NTD1: 5'-nucleotidase (dUMP) | DUMP + H2O => Deoxyuridine + Phosphate | cytosol | 3.1.3.89 | WP_022726649.1 or WP_051152232.1 | -
DURIK1: Deoxyuridine kinase (ATP:Deoxyuridine) | ATP + Deoxyuridine => ADP + DUMP + H+ | cytosol | 2.7.1.21 | - | -
TMDS: Thymidylate synthase | DUMP + 5,10-Methylenetetrahydrofolate => 7,8-Dihydrofolate + DTMP | cytosol | 2.1.1.45 | WP_022729814.1 | -
DTMPK: DTMP kinase | ATP + DTMP <=> ADP + DTDP | cytosol | 2.7.4.9 | WP_022727022.1 | -
NDPK4: Nucleoside-diphosphate kinase (ATP:dTDP) | ATP + DTDP <=> ADP + DTTP | cytosol | 2.7.4.6 | WP_022727463.1 | -
NTPP7: Nucleoside triphosphate pyrophosphorylase (dttp) | DTTP + H2O => DTMP + H+ + Diphosphate | cytosol | 3.6.1.19 | WP_022729284.1 or WP_051151963.1 | -
NTD5: 5'-nucleotidase (dTMP) | DTMP + H2O => Phosphate + Thymidine | cytosol | 3.1.3.89 | WP_022726649.1 or WP_051152232.1 | -
TMDK1: Thymidine kinase (ATP:thymidine) | ATP + Thymidine => ADP + DTMP + H+ | cytosol | 2.7.1.21 | - | -
RNTR2c: Ribonucleoside-triphosphate reductase (GTP) (flavodoxin) | GTP + Flavodoxin (reduced) - obsolete => DGTP + H2O + Flavodoxin (oxidized) - obsolete | cytosol | - | - | -